A KEGG organism pathway
Organism: Moritella viscosa (Prokaryotes > Bacteria > other Gammaproteobacteria > Moritella)
Derived from the reference map by orthology, which does not show that the pathway is active here.

Reactions
Homogentisate => 4-Maleylacetoacetate. Homogentisate + Oxygen <=> 4-Maleylacetoacetate (R02519, EC 1.13.11.5). Catalysed by homogentisate 1,2-dioxygenase: hmgA (MVIS_0130).
4-Fumarylacetoacetate => Fumarate + Acetoacetate. Acetoacetate + Fumarate <=> 4-Fumarylacetoacetate + H2O (R01364, EC 3.7.1.2). Catalysed by fumarylacetoacetate (FAA) hydrolase: MVIS_0129.

Name of this pathway: Styrene degradation - Moritella viscosa
KEGG pathway mvs00643
Class: Metabolism > Xenobiotics biodegradation and metabolism
